Path2Models BMID000000142265: Aflatoxin biosynthesis
Organism: Clostridium cf. saccharolyticum K10
1 reaction and 2 genes.
The model assigns no subsystems; reactions are grouped by the KEGG pathway of their KEGG reaction, so a group may be only a fragment of its pathway. Arrows are two-way because the pipeline did not curate directions.

1. Acetyl-CoA:carbon-dioxide ligase (ADP-forming), EC 6.4.1.2
   H(+) + malonyl-CoA(5-) + ADP + phosphate <-> acetyl-CoA(4-) + ATP + bicarbonate  (intracellular)
   Genes: CLS_01820 or CLS_01850

Genes: CLS_01820, CLS_01850